A KEGG organism pathway
Organism: Pseudomonas denitrificans (nom. rej.) (Prokaryotes > Bacteria > other Gammaproteobacteria > Halopseudomonas)
The steps and any description are KEGG's general ones. This genome's genes are matched to them by orthology.

[Reaction sequence 1]
1. D-Fructose 6-phosphate => D-Glucosamine 6-phosphate. L-Glutamine + D-Fructose 6-phosphate <=> L-Glutamate + D-Glucosamine 6-phosphate (R00768, EC 2.6.1.16). Catalysed by glutamine---fructose-6-phosphate transaminase (isomerizing): F1C79_16950, glmS (F1C79_25605).
2. D-Glucosamine 6-phosphate <=> alpha-D-Glucosamine 1-phosphate. alpha-D-Glucosamine 1-phosphate <=> D-Glucosamine 6-phosphate (R02060, EC 5.4.2.10). Catalysed by phosphoglucosamine mutase: glmM (F1C79_19680).
3. alpha-D-Glucosamine 1-phosphate => N-Acetyl-alpha-D-glucosamine 1-phosphate. Acetyl-CoA + alpha-D-Glucosamine 1-phosphate <=> CoA + N-Acetyl-alpha-D-glucosamine 1-phosphate (R05332, EC 2.3.1.157). Catalysed by bifunctional UDP-N-acetylglucosamine pyrophosphorylase / glucosamine-1-phosphate N-acetyltransferase: glmU (F1C79_24500).
4. N-Acetyl-alpha-D-glucosamine 1-phosphate => UDP-N-acetyl-alpha-D-glucosamine. UTP + N-Acetyl-alpha-D-glucosamine 1-phosphate <=> Diphosphate + UDP-N-acetyl-alpha-D-glucosamine (R00416, EC 2.7.7.23). Catalysed by bifunctional UDP-N-acetylglucosamine pyrophosphorylase / glucosamine-1-phosphate N-acetyltransferase: glmU.
5. UDP-N-acetyl-alpha-D-glucosamine => UDP-N-acetyl-3-(1-carboxyvinyl)-D-glucosamine. Phosphoenolpyruvate + UDP-N-acetyl-alpha-D-glucosamine <=> UDP-N-acetyl-3-(1-carboxyvinyl)-D-glucosamine + Orthophosphate (R00660, EC 2.5.1.7). Catalysed by UDP-N-acetylglucosamine 1-carboxyvinyltransferase: murA (F1C79_30640).
6. UDP-N-acetyl-3-(1-carboxyvinyl)-D-glucosamine => UDP-N-acetylmuramate. UDP-N-acetylmuramate + NAD+ <=> UDP-N-acetyl-3-(1-carboxyvinyl)-D-glucosamine + NADH + H+ (R03191, EC 1.3.1.98). Catalysed by UDP-N-acetylmuramate dehydrogenase: murB (F1C79_13515). Alternatively: UDP-N-acetylmuramate + NADP+ <=> UDP-N-acetyl-3-(1-carboxyvinyl)-D-glucosamine + NADPH + H+ (R03192, EC 1.3.1.98). Catalysed by UDP-N-acetylmuramate dehydrogenase: murB.

[Reaction sequence 2]
1. 1,6-Anhydro-N-acetyl-beta-muramate => N-Acetylmuramic acid 6-phosphate. ATP + 1,6-Anhydro-N-acetyl-beta-muramate + H2O <=> ADP + N-Acetylmuramic acid 6-phosphate (R12755, EC 2.7.1.170). Catalysed by anhydro-N-acetylmuramic acid kinase: F1C79_28125.
2. N-Acetylmuramic acid 6-phosphate => N-Acetylmuramate. N-Acetylmuramic acid 6-phosphate + H2O <=> N-Acetylmuramate + Orthophosphate (R11785, EC 3.1.3.105). Catalysed by N-acetyl-D-muramate 6-phosphate phosphatase: mupP (F1C79_02120).
3. N-Acetylmuramate => N-Acetylmuramic acid alpha-1-phosphate. N-Acetylmuramate + ATP <=> N-Acetylmuramic acid alpha-1-phosphate + ADP (R11024, EC 2.7.1.221). Catalysed by N-acetylmuramate 1-kinase: F1C79_10885, F1C79_27575.
4. N-Acetylmuramic acid alpha-1-phosphate => UDP-N-acetylmuramate. N-Acetylmuramic acid alpha-1-phosphate + UTP <=> UDP-N-acetylmuramate + Diphosphate (R11025, EC 2.7.7.99). Catalysed by N-acetyl-alpha-D-muramate 1-phosphate uridylyltransferase: F1C79_27580.

[Reaction sequence 3]
1. alpha-D-Glucose => alpha-D-Glucose 6-phosphate. ATP + alpha-D-Glucose <=> ADP + alpha-D-Glucose 6-phosphate (R01786, EC 2.7.1.2). Catalysed by glucokinase: F1C79_02585.
2. alpha-D-Glucose 6-phosphate <=> D-Glucose 1-phosphate. D-Glucose 1-phosphate <=> alpha-D-Glucose 6-phosphate (R00959, EC 5.4.2.2). Catalysed by phosphomannomutase / phosphoglucomutase: F1C79_23360.
3. D-Glucose 1-phosphate <=> UDP-glucose. UTP + D-Glucose 1-phosphate <=> Diphosphate + UDP-glucose (R00289, EC 2.7.7.9). Catalysed by UTP--glucose-1-phosphate uridylyltransferase: galU (F1C79_09675).

[Reaction sequence 4]
1. D-Fructose 6-phosphate <=> D-Mannose 6-phosphate. D-Mannose 6-phosphate <=> D-Fructose 6-phosphate (R00772, EC 5.3.1.8). Catalysed by mannose-1-phosphate guanylyltransferase / mannose-6-phosphate isomerase: F1C79_18005, F1C79_25085.
2. D-Mannose 6-phosphate <=> D-Mannose 1-phosphate (R01818, EC 5.4.2.8). Catalysed by phosphomannomutase / phosphoglucomutase: F1C79_23360.
3. D-Mannose 1-phosphate <=> GDP-mannose. GTP + D-Mannose 1-phosphate <=> Diphosphate + GDP-mannose (R00885, EC 2.7.7.13). Catalysed by mannose-1-phosphate guanylyltransferase / mannose-6-phosphate isomerase: F1C79_18005, F1C79_25085.

[Further reactions]
  UDP-glucose => UDP-glucuronate. UDP-glucose + H2O + 2 NAD+ <=> UDP-glucuronate + 2 NADH + 2 H+ (R00286, EC 1.1.1.22). Catalysed by UDPglucose 6-dehydrogenase: F1C79_30160.
  UDP-glucose <=> UDP-alpha-D-galactose (R00291, EC 5.1.3.2). Catalysed by UDP-glucose 4-epimerase: F1C79_22390, F1C79_24415, F1C79_28570, galE (F1C79_30105).
  UDP-N-acetyl-alpha-D-glucosamine <=> UDP-N-acetyl-D-mannosamine (R00420, EC 5.1.3.14). Catalysed by UDP-N-acetylglucosamine 2-epimerase (non-hydrolysing): F1C79_02410.
  N-Acetyl-D-glucosamine 6-phosphate => D-Glucosamine 6-phosphate. N-Acetyl-D-glucosamine 6-phosphate + H2O <=> D-Glucosamine 6-phosphate + Acetate (R02059, EC 3.5.1.25). Catalysed by N-acetylglucosamine-6-phosphate deacetylase: nagA (F1C79_16945).
  N-Acetyl-D-glucosamine => N-Acetyl-D-glucosamine 6-phosphate. Protein N(pi)-phospho-L-histidine + N-Acetyl-D-glucosamine <=> Protein histidine + N-Acetyl-D-glucosamine 6-phosphate (R05199, EC 2.7.1.193). Catalysed by N-acetylglucosamine PTS system EIICBA or EIICB component: F1C79_16960.
  N-Acetyl-D-glucosamine => N-Acetyl-alpha-D-glucosamine 1-phosphate. N-Acetyl-D-glucosamine + ATP <=> N-Acetyl-alpha-D-glucosamine 1-phosphate + ADP (R08968, EC 2.7.1.162, 2.7.1.-). Catalysed by N-acetylmuramate 1-kinase: F1C79_10885, F1C79_27575.
  Chitobiose => N-Acetyl-D-glucosamine. Chitobiose + H2O <=> 2 N-Acetyl-D-glucosamine (R00022, EC 3.2.1.52). Catalysed by beta-N-acetylhexosaminidase: nagZ (F1C79_13625); hexosaminidase: F1C79_00925.
  alpha-D-Glucose 6-phosphate <=> beta-D-Fructose 6-phosphate (R02740, EC 5.3.1.9). Catalysed by glucose-6-phosphate isomerase: F1C79_19555.
  alpha-D-Glucose 6-phosphate <=> D-Fructose 6-phosphate (R13199, EC 5.3.1.9). Catalysed by glucose-6-phosphate isomerase: F1C79_19555.
  D-Glucose 1-phosphate => dTDP-glucose. dTTP + D-Glucose 1-phosphate <=> Diphosphate + dTDP-glucose (R02328, EC 2.7.7.24). Catalysed by glucose-1-phosphate thymidylyltransferase: rfbA (F1C79_22370), rfbA (F1C79_22920).
  GDP-mannose => GDP-D-mannuronate. GDP-mannose + H2O + 2 NAD+ <=> GDP-D-mannuronate + 2 NADH + 2 H+ (R00880, EC 1.1.1.132). Catalysed by GDP-mannose 6-dehydrogenase: F1C79_17950.

This pathway is Amino sugar and nucleotide sugar metabolism - Pseudomonas denitrificans (nom. rej.).
KEGG pathway pden00520
Class: Metabolism > Glycan biosynthesis and metabolism

[Modules complete in this genome]
  UDP-Glc biosynthesis, Glc => UDP-Glc (M00549)
  UDP-GlcNAc biosynthesis, prokaryotes, Fru-6P => UDP-GlcNAc (M00909)
  UDP-MurNAc biosynthesis, Fru-6P => UDP-MurNAc (M00995)
  UDP-MurNAc biosynthesis, anhMurNAc => UDP-MurNAc (M00996)
  GDP-Man biosynthesis, Fru-6P => GDP-Man (M01000)
